arachidonate biosynthesis IV (8-detaturase, lower eukaryotes)

Organism: Zea mays HP301
Source: MaizeGDB_E2P2_HP301 E2P2 pathway table (computationally predicted pathway/genome database)

Identifier: PWY-7601
Pathway class: Arachidonate Biosynthesis
Evidence in the reference record: computational

Summary (from the reference record of this pathway):
Summary from MetaCyc:

General Background

Long-chain polyunsaturated fatty acids (PUFAs) are fatty acid that have 13 or more carbon atoms and contain more than one double bond in their backbone. Mammals require PUFAs, and most can convert certain PUFAs to other forms, but all mammals depend on certain PUFAs in their diet. Those are called essential fatty acids, and are classified as either ω3 or ω6 fatty acids, depending on the distance of the last double bond from the end of the molecule.

PUFAs are not commonly found in higher plants, which typically produce saturated and mono-unsaturated long chain fatty acids as common constituents of their lipids. They are produced by many algae, lower ukaryotes, mosses and ferns, where they are found in all major glycerol lipids and represent major constituents of membranes [PMID 16728405]. They are also produced by some marine bacteria that are adapted to cold temperatures and high pressure.

Arachidonate (arachidonic acid) is a polyunsaturated ω-6 fatty acid with a 20-carbon chain and four cis-double bonds. It is produced de novo at high levels by mosses, by some lower eukaryotes (e.g. Euglena), and by some marine bacteria adapted to low temperatures and high pressures.

About this Pathway

The most common arachidonate synthesis pathway is the 6-desaturase/Δ6-elongase pathway, in which linoleate is first desaturated by a 6-desaturase to yield γ-linolenate, followed by a Δ6-elongation to produce di-homo-γ-linolenate and a second desaturation by a 5-desaturase to form arachidonate (see for example arachidonate biosynthesis I (6-desaturase, lower eukaryotes)). However, some of the organisms that produce arachidonate lack a 6-desaturase and utilize an alternative pathway that includes a Δ9 elongase and an 8-desaturase, as described in this pathway [PMID 10328826].

The Δ8 pathway has been described in the ciliated protozoan Tetrahymena pyriformis [PMID 5961271], in the soil amoebae Acanthamoeba sp. [PMID 4309952], in euglenoid species [PMID 14216427] and in the microalga Rebecca salina [PMID 17291553]. Interestingly, it has also been described in rat and human testis ([PMID 588579, 459715], but not in healthy breast tissue or brain.

See also icosapentaenoate biosynthesis V (8-desaturase, lower eukaryotes).

Steps:
1. malonyl-CoA + linoleoyl-CoA + H+ => (11Z,14Z)-3-oxoicosadienoyl-CoA + CO2 + coenzyme A (EC 2.3.1.199; RXN-16094)
   enzyme: very-long-chain 3-oxoacyl-CoA synthase, encoded by Zm00027ab005100, Zm00027ab006560, Zm00027ab009370, Zm00027ab010740, Zm00027ab018630, Zm00027ab026620, Zm00027ab046390, Zm00027ab048200, Zm00027ab054600, Zm00027ab057380, Zm00027ab071300, Zm00027ab135660, Zm00027ab164900, Zm00027ab164910, Zm00027ab169760, Zm00027ab181400, Zm00027ab185670, Zm00027ab193090, Zm00027ab195200, Zm00027ab227150, Zm00027ab245350, Zm00027ab258140, Zm00027ab263060, Zm00027ab285740, Zm00027ab301390, Zm00027ab301770, Zm00027ab307440, Zm00027ab315500, Zm00027ab323490, Zm00027ab346740, Zm00027ab348290, Zm00027ab348590, Zm00027ab384760, Zm00027ab390970, Zm00027ab397450, Zm00027ab403980, Zm00027ab405080, Zm00027ab406950, Zm00027ab420120, Zm00027ab420130
2. (11Z,14Z)-3-oxoicosadienoyl-CoA + NADPH + H+ => (3R)-hydroxy-(11Z,14Z)-icosa-11,14-dienoyl-CoA + NADP+ (EC 1.1.1.330; RXN-16095)
   enzyme: very-long-chain 3-oxoacyl-CoA reductase, encoded by Zm00027ab001200, Zm00027ab017280, Zm00027ab022730, Zm00027ab051900, Zm00027ab120730, Zm00027ab125070, Zm00027ab186610, Zm00027ab204860, Zm00027ab250980, Zm00027ab312370, Zm00027ab367580, Zm00027ab383330, Zm00027ab385930, Zm00027ab397160, Zm00027ab427210
3. (3R)-hydroxy-(11Z,14Z)-icosa-11,14-dienoyl-CoA => (2E, 11Z,14Z)-icosa-2,11,14-trienoyl-CoA + H2O (EC 4.2.1.134; RXN-16096)
   enzyme: very-long-chain (3R)-3-hydroxyacyl-CoA dehydratase, encoded by Zm00027ab125160, Zm00027ab135620, Zm00027ab214680, Zm00027ab295160, Zm00027ab340910, Zm00027ab356370
4. (2E, 11Z,14Z)-icosa-2,11,14-trienoyl-CoA + NADPH + H+ => (11Z,14Z)-icosa-11,14-dienoyl-CoA + NADP+ (EC 1.3.1.93; RXN-16097)
   enzyme: very-long-chain enoyl-CoA reductase, encoded by Zm00027ab340890
5. (11Z,14Z)-icosa-11,14-dienoyl-CoA + a glycerolipid => a [glycerolipid]-(11Z,14Z)-icosa-11,14-dienoate + coenzyme A (EC 2.3.1; RXN-16098)
   no enzyme is linked to this step in the database
6. a [glycerolipid]-(11Z,14Z)-icosa-11,14-dienoate + dioxygen + 2 ferrocytochrome b5 + 2 H+ => a [glycerolipid]-di-homo-γ-linolenate + 2 H2O + 2 ferricytochrome b5 (EC 1.14.19.4; RXN-16099)
   enzyme: acyl-lipid (11-3)-desaturase, encoded by Zm00027ab164330
7. a [glycerolipid]-di-homo-γ-linolenate + 2 ferrocytochrome b5 + dioxygen + 2 H+ => a [glycerolipid]-arachidonate + 2 ferricytochrome b5 + 2 H2O (EC 1.14.19.30; RXN-8346)
   no enzyme is linked to this step in the database

Genes (63): Zm00027ab005100, Zm00027ab006560, Zm00027ab009370, Zm00027ab010740, Zm00027ab018630, Zm00027ab026620, Zm00027ab046390, Zm00027ab048200, Zm00027ab054600, Zm00027ab057380, Zm00027ab071300, Zm00027ab135660, Zm00027ab164900, Zm00027ab164910, Zm00027ab169760, Zm00027ab181400, Zm00027ab185670, Zm00027ab193090, Zm00027ab195200, Zm00027ab227150, Zm00027ab245350, Zm00027ab258140, Zm00027ab263060, Zm00027ab285740, Zm00027ab301390, Zm00027ab301770, Zm00027ab307440, Zm00027ab315500, Zm00027ab323490, Zm00027ab346740, Zm00027ab348290, Zm00027ab348590, Zm00027ab384760, Zm00027ab390970, Zm00027ab397450, Zm00027ab403980, Zm00027ab405080, Zm00027ab406950, Zm00027ab420120, Zm00027ab420130, Zm00027ab001200, Zm00027ab017280, Zm00027ab022730, Zm00027ab051900, Zm00027ab120730, Zm00027ab125070, Zm00027ab186610, Zm00027ab204860, Zm00027ab250980, Zm00027ab312370, Zm00027ab367580, Zm00027ab383330, Zm00027ab385930, Zm00027ab397160, Zm00027ab427210, Zm00027ab125160, Zm00027ab135620, Zm00027ab214680, Zm00027ab295160, Zm00027ab340910, Zm00027ab356370, Zm00027ab340890, Zm00027ab164330
